Organism: Cardamine hirsuta
Source: MapMan bin assignment (PLAZA 5.0)

Genes assigned to this bin (3):
- CARHR123910
- CARHR228220
- CARHR239910

MapMan bin: RNA biosynthesis > transcriptional regulation > B3  transcription factor superfamily > transcription factor (LAV-VAL)
Identifier: 15.5.5.4
Parent bin: RNA biosynthesis > transcriptional regulation > B3  transcription factor superfamily
